Siroheme biosynthesis in Haloarcula limicola

Class: Porphyrin-containing compound metabolism. Proteins placed by automatic annotation (unreviewed entries).

Sub-pathway: sirohydrochlorin from precorrin-2
Step 1 of 1: precorrin-2 dehydrogenase (EC 1.3.1.76). Genes: KTS45_10870 (A0A8J8C8L5)
  precorrin-2 + NAD(+) = sirohydrochlorin + NADH + 2 H(+) [RHEA:15613]
